AGORA2 Methylobacterium mesophilicum SR1 6 6: Ubiquinone and other terpenoid-quinone biosynthesis
Organism: Methylobacterium mesophilicum SR1 6 6
16 reactions and 13 genes.
Reactions are grouped by the subsystem they have in other AGORA2 strains.

- 2-Octaprenyl-3-methyl-6-methoxy-1,4-benzoquinone + Nicotinamide adenine dinucleotide phosphate - reduced + O2 → Water + Nicotinamide adenine dinucleotide phosphate + 2-Octaprenyl-3-methyl-5-hydroxy-6-methoxy-1,4-benzoquinone in the cytoplasm. oxidoreductase (EC 1.14.13.-), encoded by 908290.3.5079_17.peg.
- S-Adenosyl-L-methionine + 2-Octaprenyl-3-methyl-5-hydroxy-6-methoxy-1,4-benzoquinone ⇌ S-Adenosyl-L-homocysteine + Ubiquinone-8 in the cytoplasm. 3-demethylubiquinone-9 3-o-methyltransferase (EC 2.1.1.64), encoded by 908290.3.1666_11.peg or 908290.3.1666_11.peg.
- 2-Demethylmenaquinone 8 + S-Adenosyl-L-methionine ⇌ S-Adenosyl-L-homocysteine + proton + Menaquinone 8 in the cytoplasm. S-adenosylmethione:2-demthylmenaquinone methyltransferase (menaquinone 8), encoded by 908290.3.1545.peg.
- S-Adenosyl-L-methionine + Demethylphylloquinone ⇌ S-Adenosyl-L-homocysteine + proton + phylloquinone in the cytoplasm. 2-heptaprenyl-1,4-naphthoquinone methyltransferase (EC 2.1.1.163) (EC 2.1.1.-), encoded by g.32388.CDS.1946 or g.32388.CDS.1946.
- 2-Demethylmenaquinol 8 + S-Adenosyl-L-methionine → S-Adenosyl-L-homocysteine + proton + Menaquinol 8 in the cytoplasm. S-adenosylmethione:2-demthylmenaquinole methyltransferase (menaquinone 8) (EC 2.1.1.163), encoded by 908290.3.peg.1545.
- 4-hydroxybenzoate + all-trans-Octaprenyl diphosphate → 3-Octaprenyl-4-hydroxybenzoate + Diphosphate in the cytoplasm. Hydroxybenzoate octaprenyltransferase (EC 2.5.1.39), encoded by 908290.3.977_4.peg.
- 3-Octaprenyl-4-hydroxybenzoate + proton → 2-Octaprenylphenol + Carbon dioxide in the cytoplasm. Octaprenyl-hydroxybenzoate decarboxylase (EC 4.1.1.-), no gene assigned.
- 2-Octaprenylphenol + proton + Nicotinamide adenine dinucleotide phosphate - reduced + O2 → 2-Octaprenyl-6-hydroxyphenol + Water + Nicotinamide adenine dinucleotide phosphate in the cytoplasm. R04987 (EC 1.14.13.-), encoded by 908290.3.1812.peg.
- 2-Octaprenyl-6-hydroxyphenol + S-Adenosyl-L-methionine → 2-Octaprenyl-6-methoxyphenol + S-Adenosyl-L-homocysteine + proton in the cytoplasm. 2-octaprenyl-6-hydroxyphenol methylase (EC 2.1.1.222, 2.1.1.64), encoded by 908290.3.1666_11.peg or 908290.3.1666_11.peg.
- 2-Octaprenyl-6-methoxyphenol + O2 → 2-Octaprenyl-6-methoxy-1,4-benzoquinone + Water in the cytoplasm. 2-octaprenyl-6-methoxyphenol hydroxylase (EC 1.14.13.-), encoded by 908290.3.1812.peg.
- 2-Octaprenyl-6-methoxyphenol + 0.5 O2 → 2-Octaprenyl-6-methoxy-1,4-benzoquinol in the cytoplasm. 2-octaprenyl-6-methoxyphenol hydroxylase, encoded by 908290.3.peg.1812 or 908290.3.peg.5079.
- 2-Octaprenyl-6-methoxy-1,4-benzoquinol + S-Adenosyl-L-methionine → 2-Octaprenyl-3-methyl-6-methoxy- 1,4-benzoquinol + S-Adenosyl-L-homocysteine + proton in the cytoplasm. 2-Octaprenyl-6-methoxy-benzoquinol methylase (EC 2.1.1.201), encoded by 908290.3.peg.1545.
- 2-Octaprenyl-3-methyl-6-methoxy- 1,4-benzoquinol + 2 ATP + 3 Water + Nicotinamide adenine dinucleotide → 2-Octaprenyl-3-methyl-5-hydroxy-6-methoxy-1,4-benzoquinol + 2 ADP + 3 proton + Nicotinamide adenine dinucleotide - reduced + 2 hydrogenphosphate in the cytoplasm. 2-Octaprenyl-3-methyl-6-methoxy-1,4-benzoquinol hydroxylase (anaerobic) (EC 1.14.13.-), no gene assigned.
- 2-Octaprenyl-3-methyl-5-hydroxy-6-methoxy-1,4-benzoquinol + S-Adenosyl-L-methionine → S-Adenosyl-L-homocysteine + proton + Ubiquinol-8 in the cytoplasm. 3-Dimethylubiquinonol 3-methyltransferase (EC 2.1.1.64), encoded by 908290.3.peg.1666.
- 2-Octaprenylphenol + 0.5 O2 → 2-Octaprenyl-6-hydroxyphenol in the cytoplasm. 2-Octaprenylphenol hydroxylase, encoded by 908290.3.peg.1061 or 908290.3.peg.1547 or 908290.3.peg.793.
- 2-Octaprenylphenol + 2 ATP + 3 Water + Nicotinamide adenine dinucleotide → 2-Octaprenyl-6-hydroxyphenol + 2 ADP + 3 proton + Nicotinamide adenine dinucleotide - reduced + 2 hydrogenphosphate in the cytoplasm. 2-Octaprenylphenol hydroxylase (anaerobic), no gene assigned.